MapMan bin: Protein biosynthesis > ribosome biogenesis > small ribosomal subunit (SSU) > SSU proteome > component RPS14
Species: Fragaria vesca
Database: MapMan bin assignment (PLAZA 5.0)
Identifier: 17.1.3.1.15
Parent bin: Protein biosynthesis > ribosome biogenesis > small ribosomal subunit (SSU) > SSU proteome

Genes assigned to this bin (2):
- FvH4_3g05730
- FvH4_6g19310
